L-lysine biosynthesis via DAP pathway in Vibrio sagamiensis NBRC 104589

Class: Amino-acid biosynthesis. Proteins placed by automatic annotation (unreviewed entries).

Sub-pathway: (S)-tetrahydrodipicolinate from L-aspartate
Step 1 of 4: aspartate kinase (EC 2.7.2.4). Genes: VSA01S_20410 (A0A511QF56), VSA01S_26020 (A0A511QGQ6)
  L-aspartate + ATP = 4-phospho-L-aspartate + ADP [RHEA:23776]
Step 1 of 4: aspartate kinase (EC 2.7.2.4); homoserine dehydrogenase (EC 1.1.1.3). Genes: thrA (VSA01S_03040, A0A511QCP2)
  L-aspartate + ATP = 4-phospho-L-aspartate + ADP [RHEA:23776]
  L-homoserine + NAD(+) = L-aspartate 4-semialdehyde + NADH + H(+) [RHEA:15757]
  L-homoserine + NADP(+) = L-aspartate 4-semialdehyde + NADPH + H(+) [RHEA:15761]
Step 1 of 4: aspartate kinase (EC 2.7.2.4); homoserine dehydrogenase (EC 1.1.1.3). Genes: metL (VSA01S_28000, A0A511QHB1)
  L-aspartate + ATP = 4-phospho-L-aspartate + ADP [RHEA:23776]
  L-homoserine + NADP(+) = L-aspartate 4-semialdehyde + NADPH + H(+) [RHEA:15761]
  L-homoserine + NAD(+) = L-aspartate 4-semialdehyde + NADH + H(+) [RHEA:15757]
Step 2 of 4: aspartate-semialdehyde dehydrogenase (EC 1.2.1.11). Genes: asd (VSA01S_04950, A0A511QAR0), asd (VSA01S_33710, A0A511QJ05)
  L-aspartate 4-semialdehyde + phosphate + NADP(+) = 4-phospho-L-aspartate + NADPH + H(+) [RHEA:24284]
Step 3 of 4: 4-hydroxy-tetrahydrodipicolinate synthase (EC 4.3.3.7). Genes: dapA (VSA01S_02350, A0A511Q9Z5)
  L-aspartate 4-semialdehyde + pyruvate = (2S,4S)-4-hydroxy-2,3,4,5-tetrahydrodipicolinate + H2O + H(+) [RHEA:34171]
Step 4 of 4: 4-hydroxy-tetrahydrodipicolinate reductase (EC 1.17.1.8). Genes: dapB (VSA01S_03250, A0A511QA88)
  (S)-2,3,4,5-tetrahydrodipicolinate + NAD(+) + H2O = (2S,4S)-4-hydroxy-2,3,4,5-tetrahydrodipicolinate + NADH + H(+) [RHEA:35323]
  (S)-2,3,4,5-tetrahydrodipicolinate + NADP(+) + H2O = (2S,4S)-4-hydroxy-2,3,4,5-tetrahydrodipicolinate + NADPH + H(+) [RHEA:35331]

Sub-pathway: LL-2,6-diaminopimelate from (S)-tetrahydrodipicolinate (succinylase route)
Step 1 of 3: 2,3,4,5-tetrahydropyridine-2,6-dicarboxylate N-succinyltransferase (EC 2.3.1.117). Genes: dapD (VSA01S_01240, A0A511QC67)
  (S)-2,3,4,5-tetrahydrodipicolinate + succinyl-CoA + H2O = (S)-2-succinylamino-6-oxoheptanedioate + CoA [RHEA:17325]
Step 3 of 3: succinyl-diaminopimelate desuccinylase (EC 3.5.1.18). Genes: dapE (VSA01S_02410, A0A511QA06)
  N-succinyl-(2S,6S)-2,6-diaminopimelate + H2O = (2S,6S)-2,6-diaminopimelate + succinate [RHEA:22608]

Sub-pathway: DL-2,6-diaminopimelate from LL-2,6-diaminopimelate
Step 1 of 1: diaminopimelate epimerase (EC 5.1.1.7). Genes: dapF (VSA01S_30060, A0A511QHV2)
  (2S,6S)-2,6-diaminopimelate = meso-2,6-diaminopimelate [RHEA:15393]

Sub-pathway: L-lysine from DL-2,6-diaminopimelate
Step 1 of 1: diaminopimelate decarboxylase (EC 4.1.1.20). Genes: lysA (VSA01S_30070, A0A511QHV6)
  meso-2,6-diaminopimelate + H(+) = L-lysine + CO2 [RHEA:15101]
